Organism: Zoysia japonica ssp. nagirizaki
Source: MapMan bin assignment (PLAZA 5.0)

Genes assigned to this bin (4):
Zjn_sc00010.1.g04290.1.sm.mkhc Zjn_sc00010.1.g04340.1.am.mk Zjn_sc00010.1.g04310.1.am.mk Zjn_sc00010.1.g04320.1.am.mk

MapMan bin: Photosynthesis > calvin cycle > ribulose-1,5-bisphosphat carboxylase/oxygenase (RuBisCo) activity > RuBisCo heterodimer > small subunit
Identifier: 1.2.1.1.2
Parent bin: Photosynthesis > calvin cycle > ribulose-1,5-bisphosphat carboxylase/oxygenase (RuBisCo) activity > RuBisCo heterodimer
